A KEGG organism pathway
Organism: Staphylococcus hominis (Prokaryotes > Bacteria > Bacilli > Staphylococcus)
Projected from a reference pathway through KEGG orthologs, so not all of it need apply to this organism.

[Reaction sequence 1 (genes listed for only part of it)]
1) CO2 + D-Ribulose 1,5-bisphosphate => 3-Phospho-D-glycerate. Reaction R00024. No gene is listed for this step.
2) 3-Phospho-D-glycerate => 3-Phospho-D-glyceroyl phosphate. ATP + 3-Phospho-D-glycerate <=> ADP + 3-Phospho-D-glyceroyl phosphate (R01512, EC 2.7.2.3). Catalysed by phosphoglycerate kinase: pgk (EGX58_02405).
3) 3-Phospho-D-glyceroyl phosphate => D-Glyceraldehyde 3-phosphate. D-Glyceraldehyde 3-phosphate + Orthophosphate + NAD+ <=> 3-Phospho-D-glyceroyl phosphate + NADH + H+ (R01061, EC 1.2.1.12, 1.2.1.59). Catalysed by glyceraldehyde 3-phosphate dehydrogenase (phosphorylating): gap (EGX58_02410); glyceraldehyde-3-phosphate dehydrogenase (NAD(P)+) (phosphorylating): gap (EGX58_09635). Alternatively: D-Glyceraldehyde 3-phosphate + Orthophosphate + NADP+ <=> 3-Phospho-D-glyceroyl phosphate + NADPH + H+ (R01063, EC 1.2.1.59). Catalysed by glyceraldehyde-3-phosphate dehydrogenase (NAD(P)+) (phosphorylating): gap.
4) D-Glyceraldehyde 3-phosphate <=> Glycerone phosphate (R01015, EC 5.3.1.1). Catalysed by triosephosphate isomerase (TIM): EGX58_02400.
5) D-Glyceraldehyde 3-phosphate + Glycerone phosphate => D-Fructose 1,6-bisphosphate. D-Fructose 1,6-bisphosphate <=> Glycerone phosphate + D-Glyceraldehyde 3-phosphate (R01068, EC 4.1.2.13). Catalysed by fructose-bisphosphate aldolase, class I: EGX58_05920; fructose-bisphosphate aldolase, class II: EGX58_08000.
6) D-Fructose 1,6-bisphosphate => D-Fructose 6-phosphate. D-Fructose 1,6-bisphosphate + H2O <=> D-Fructose 6-phosphate + Orthophosphate (R00762, EC 3.1.3.11). Catalysed by fructose-1,6-bisphosphatase III: EGX58_06340.
7) D-Fructose 6-phosphate + D-Glyceraldehyde 3-phosphate <=> D-Erythrose 4-phosphate + D-Xylulose 5-phosphate (R01067, EC 2.2.1.1). Catalysed by transketolase: tkt (EGX58_11140).
8) D-Erythrose 4-phosphate + Glycerone phosphate => Sedoheptulose 1,7-bisphosphate. Sedoheptulose 1,7-bisphosphate <=> Glycerone phosphate + D-Erythrose 4-phosphate (R01829, EC 4.1.2.13). Catalysed by fructose-bisphosphate aldolase, class I: EGX58_05920; fructose-bisphosphate aldolase, class II: EGX58_08000.
9) From the product of step 7: D-Erythrose 4-phosphate + D-Fructose 6-phosphate => Sedoheptulose 7-phosphate + D-Glyceraldehyde 3-phosphate. Sedoheptulose 7-phosphate + D-Glyceraldehyde 3-phosphate <=> D-Erythrose 4-phosphate + D-Fructose 6-phosphate (R08575, EC 2.2.1.2). Catalysed by transaldolase: EGX58_09225.
10) From the product of step 8: Sedoheptulose 1,7-bisphosphate => Sedoheptulose 7-phosphate. Reaction R01845. No gene is listed for this step.
11) Sedoheptulose 7-phosphate + D-Glyceraldehyde 3-phosphate <=> D-Ribose 5-phosphate + D-Xylulose 5-phosphate (R01641, EC 2.2.1.1). Catalysed by transketolase: tkt.
12) D-Ribose 5-phosphate <=> D-Ribulose 5-phosphate (R01056, EC 5.3.1.6). Catalysed by ribose 5-phosphate isomerase A: EGX58_07140.
13) From the product of step 11: D-Xylulose 5-phosphate => D-Ribulose 5-phosphate. D-Ribulose 5-phosphate <=> D-Xylulose 5-phosphate (R01529, EC 5.1.3.1). Catalysed by ribulose-phosphate 3-epimerase: EGX58_00675.
14) D-Ribulose 5-phosphate => D-Ribulose 1,5-bisphosphate. Reaction R01523. No gene is listed for this step.

[Further reactions]
- Pyruvate => Phosphoenolpyruvate. ATP + Pyruvate + Orthophosphate <=> AMP + Phosphoenolpyruvate + Diphosphate (R00206, EC 2.7.9.1). Catalysed by pyruvate, orthophosphate dikinase: EGX58_05905.
- Oxaloacetate => Phosphoenolpyruvate. ATP + Oxaloacetate <=> ADP + Phosphoenolpyruvate + CO2 (R00341, EC 4.1.1.49). Catalysed by phosphoenolpyruvate carboxykinase (ATP): pckA (EGX58_09190).

This pathway is Carbon fixation in photosynthetic organisms - Staphylococcus hominis.
KEGG pathway shom00710
Class: Metabolism > Energy metabolism
